# Protein biosynthesis > ribosome biogenesis > rRNA biosynthesis > post-transcriptional rRNA modification > methylation > C/D small nucleolar ribonucleoprotein (snoRNP) rRNA methylation complex > auxiliary assembly component NUFIP

Organism: Davidia involucrata
Source: MapMan bin assignment (PLAZA 5.0)

Genes assigned to this bin (1):
- Dinv24591

Identifier: 17.1.1.2.1.5.5
Parent bin: Protein biosynthesis > ribosome biogenesis > rRNA biosynthesis > post-transcriptional rRNA modification > methylation > C/D small nucleolar ribonucleoprotein (snoRNP) rRNA methylation complex
